# Peroxisome - Clostridium argentinense
KEGG pathway carg04146
Organism: Clostridium argentinense (Prokaryotes > Bacteria > Clostridia > Clostridium)
The steps and any description are KEGG's general ones. This genome's genes are matched to them by orthology.
Class: Cellular Processes > Transport and catabolism

## Genes
  RSJ17_01030: DNA mismatch repair protein MutT [K03426; EC 3.6.1.22]
  RSJ17_02355: superoxide dismutase [K04564; EC 1.15.1.1]
  RSJ17_14270: hypothetical protein [K04564; EC 1.15.1.1]
